1,6-anhydro-N-acetylmuramate degradation in Micromonospora rifamycinica

Class: Amino-sugar metabolism. Proteins placed by automatic annotation (unreviewed entries).

Member: anhydro-N-acetylmuramic acid kinase (EC 2.7.1.170). Genes: anmK (GA0070623_2078, A0A1C5I4B2)
  1,6-anhydro-N-acetyl-beta-muramate + ATP + H2O = N-acetyl-D-muramate 6-phosphate + ADP + H(+) [RHEA:24952]
